Pathway: Methane metabolism - Stappia indica
KEGG pathway siw00680
Organism: Stappia indica (Prokaryotes > Bacteria > Alphaproteobacteria > Stappia)
Projected from a reference pathway through KEGG orthologs, so not all of it need apply to this organism.
Class: Metabolism > Energy metabolism

Methane is metabolized principally by methanotrophs and methanogens in the global carbon cycle. Methanotrophs consume methane as the only source of carbon, while methanogens produce methane as a metabolic byproduct. Methylotrophs, which are microorganisms that can obtain energy for growth by oxidizing one-carbon compounds, such as methanol and methane, are situated between methanotrophs and methanogens. Methanogens can obtain energy for growth by converting a limited number of substrates to methane under anaerobic conditions. Three types of methanogenic pathways are known: CO2 to methane, methanol to methane, and acetate to methane. Methanogens use 2-mercaptoethanesulfonate (CoM; coenzyme M) as the terminal methyl carrier in methanogenesis and have four enzymes for CoM biosynthesis. Coenzyme B-Coenzyme M heterodisulfide reductase (Hdr), requiring for the final reaction steps of methanogenic pathway, is divided into two types: cytoplasmic HdrABC in most methanogens and membrane-bound HdrED in Methanosarcina species. In methanotrophs and methyltrophs methane is oxidized to form formaldehyde, which is at the diverging point for further oxidation to CO2 for energy source and assimilation for biosynthesis. There are three pathways that convert formaldehyde to C2 or C3 compounds: serine pathway, ribulose monophosphate pathway, and xylulose monophosphate pathway. The first two pathways are found in prokaryotes and the third is found in yeast. As a special case of methylotrophs, various amines can be used as carbon sources in trimethylamine metabolism.

[Serine biosynthesis, glycerate-3P => serine (module M00020, complete in this genome)]
Step 1: 3-Phospho-D-glycerate => 3-Phosphonooxypyruvate. 3-Phospho-D-glycerate + NAD+ <=> 3-Phosphonooxypyruvate + NADH + H+ (R01513, EC 1.1.1.95). Catalysed by D-3-phosphoglycerate dehydrogenase / 2-oxoglutarate reductase: GH266_10005, serA (GH266_21700).
Step 2: 3-Phosphonooxypyruvate => O-Phospho-L-serine. O-Phospho-L-serine + 2-Oxoglutarate <=> 3-Phosphonooxypyruvate + L-Glutamate (R04173, EC 2.6.1.52). Catalysed by phosphoserine aminotransferase: GH266_10010.
Step 3: O-Phospho-L-serine => L-Serine. O-Phospho-L-serine + H2O <=> L-Serine + Orthophosphate (R00582, EC 3.1.3.3). Catalysed by phosphoserine phosphatase: serB (GH266_06490).

[Formaldehyde assimilation, serine pathway (module M00346, partly present)]
Step 1: Glycine => L-Serine. 5,10-Methylenetetrahydrofolate + Glycine + H2O <=> Tetrahydrofolate + L-Serine (R00945, EC 2.1.2.1). Catalysed by glycine hydroxymethyltransferase: GH266_00485.
Step 2: L-Serine => Hydroxypyruvate. L-Serine + Glyoxylate <=> Hydroxypyruvate + Glycine (R00588, EC 2.6.1.45). Catalysed by alanine-glyoxylate transaminase / serine-glyoxylate transaminase / serine-pyruvate transaminase: GH266_13690.
Step 3: Hydroxypyruvate => D-Glycerate. Reaction R01388. No gene is listed for this step.
Step 4: D-Glycerate => 2-Phospho-D-glycerate. D-Glycerate + ATP <=> 2-Phospho-D-glycerate + ADP (R08572, EC 2.7.1.165). Catalysed by glycerate 2-kinase: GH266_10360.
Step 5: 2-Phospho-D-glycerate <=> Phosphoenolpyruvate. 2-Phospho-D-glycerate <=> Phosphoenolpyruvate + H2O (R00658, EC 4.2.1.11). Catalysed by enolase 1/2/3: GH266_00815.
Step 6: Phosphoenolpyruvate => Oxaloacetate. Reaction R00345. No gene is listed for this step.
Step 7: Oxaloacetate => (S)-Malate. (S)-Malate + NAD+ <=> Oxaloacetate + NADH + H+ (R00342, EC 1.1.1.37). Catalysed by malate dehydrogenase: mdh (GH266_15445).
Step 8: (S)-Malate => L-Malyl-CoA. Reaction R01256. No gene is listed for this step.
Step 9: L-Malyl-CoA => Glyoxylate. L-Malyl-CoA <=> Acetyl-CoA + Glyoxylate (R00473, EC 4.1.3.24). Catalysed by malyl-CoA/(S)-citramalyl-CoA lyase: GH266_00855.
Step 10: Glyoxylate => Glycine. Reaction R00588 (GH266_13690), as in step 2 of module M00346.

[Further reactions]
- Acetate <=> Acetyl phosphate. ATP + Acetate <=> ADP + Acetyl phosphate (R00315, EC 2.7.2.1). Catalysed by acetate kinase: GH266_05445.
- Acetate <=> Acetyl-CoA. ATP + Acetate + CoA <=> AMP + Diphosphate + Acetyl-CoA (R00235, EC 6.2.1.1). Catalysed by acetyl-CoA synthetase: acs (GH266_12090), GH266_11580, GH266_15360.
- (2R)-3-Sulfolactate => 3-Sulfopyruvate. (2R)-3-Sulfolactate + NAD+ <=> 3-Sulfopyruvate + NADH + H+ (R07136, EC 1.1.1.37). Catalysed by malate dehydrogenase: mdh.
- Trimethylamine => 2-(Methylthio)ethanesulfonate. Trimethylamine + Coenzyme M <=> 2-(Methylthio)ethanesulfonate + Dimethylamine (R09124, EC 2.1.1.250). Catalysed by trimethylamine---corrinoid protein Co-methyltransferase: GH266_21850, GH266_01345.
- Glycerone phosphate <=> D-Fructose 1,6-bisphosphate. D-Fructose 1,6-bisphosphate <=> Glycerone phosphate + D-Glyceraldehyde 3-phosphate (R01068, EC 4.1.2.13). Catalysed by fructose-bisphosphate aldolase, class I: GH266_10140.
- D-Fructose 1,6-bisphosphate => D-Fructose 6-phosphate. D-Fructose 1,6-bisphosphate + H2O <=> D-Fructose 6-phosphate + Orthophosphate (R00762, EC 3.1.3.11). Catalysed by fructose-1,6-bisphosphatase II / sedoheptulose-1,7-bisphosphatase: glpX (GH266_00720).
- L-Serine => 5,10-Methylenetetrahydromethanopterin. L-Serine + 5,6,7,8-Tetrahydromethanopterin <=> 5,10-Methylenetetrahydromethanopterin + Glycine + H2O (R09099, EC 2.1.2.1). Catalysed by glycine hydroxymethyltransferase: GH266_00485.
- 2-Phospho-D-glycerate <=> 3-Phospho-D-glycerate (R01518, EC 5.4.2.11). Catalysed by 2,3-bisphosphoglycerate-dependent phosphoglycerate mutase: GH266_15275.
- Formate => CO2. Formate + NAD+ <=> H+ + CO2 + NADH (R00519, EC 1.17.1.9). Catalysed by formate dehydrogenase major subunit: GH266_09150, GH266_00170; formate dehydrogenase iron-sulfur subunit: GH266_00175, GH266_09155; formate dehydrogenase subunit delta: GH266_09140; formate dehydrogenase subunit gamma: GH266_00185, GH266_09160.
- S-(Hydroxymethyl)glutathione => S-Formylglutathione. S-(Hydroxymethyl)glutathione + NAD+ <=> S-Formylglutathione + NADH + H+ (R06983, EC 1.1.1.284). Catalysed by S-(hydroxymethyl)glutathione dehydrogenase / alcohol dehydrogenase: GH266_06445.
- S-Formylglutathione => Formate. S-Formylglutathione + H2O <=> Formate + Glutathione (R00527, EC 3.1.2.12). Catalysed by S-formylglutathione hydrolase: fghA (GH266_06460).
- N-Methyl-L-glutamate => Formaldehyde. N-Methyl-L-glutamate + Acceptor + H2O <=> L-Glutamate + Formaldehyde + Reduced acceptor (R00609, EC 1.5.99.5). Catalysed by methylglutamate dehydrogenase subunit A: GH266_21810; methylglutamate dehydrogenase subunit B: GH266_21815; methylglutamate dehydrogenase subunit C: GH266_21820; methylglutamate dehydrogenase subunit D: GH266_21825.

[Compounds on the reference map, across all species]
CO2; Pyruvate; Acetyl-CoA; Acetate; Oxaloacetate; Glycine; Glyoxylate; Formate; L-Serine; Formaldehyde; Phosphoenolpyruvate; L-Tyrosine; D-Fructose 6-phosphate; Tetrahydrofolate; Glycerone phosphate; D-Glyceraldehyde 3-phosphate; Methanol; 5,10-Methylenetetrahydrofolate; (S)-Malate; Hydroxypyruvate; Glycerone; 3-Phospho-D-glycerate; D-Ribulose 5-phosphate; Methylamine; Acetyl phosphate; D-Xylulose 5-phosphate; CO; D-Glycerate; 2-Oxoadipate; D-Fructose 1,6-bisphosphate; Tyramine; Dimethylamine; Trimethylamine; Sulfoacetaldehyde; 2-Phospho-D-glycerate; Methanofuran; Coenzyme F420; Formylmethanofuran; O-Phospho-L-serine; S-Formylglutathione; N-Methyl-L-glutamate; Reduced coenzyme F420; Trimethylamine N-oxide; 5,6,7,8-Tetrahydromethanopterin; 5-Formyl-5,6,7,8-tetrahydromethanopterin; Methane; 3-Phosphonooxypyruvate; Coenzyme M; 2-(Methylthio)ethanesulfonate; 5,10-Methenyltetrahydromethanopterin; L-Malyl-CoA; 5,10-Methylenetetrahydromethanopterin; 5-Methyl-5,6,7,8-tetrahydromethanopterin; Coenzyme B; 5-Amino-6-(1-D-ribitylamino)uracil; Coenzyme M 7-mercaptoheptanoylthreonine-phosphate heterodisulfide; 3-Sulfopyruvate; D-arabino-Hex-3-ulose 6-phosphate; (2R)-O-Phospho-3-sulfolactate; (2R)-3-Sulfolactate; S-(Hydroxymethyl)glutathione; (R)-(Homo)2-citrate; 2-Oxopimelate; 2-Oxosuberate; 7-Oxoheptanoic acid; 7-Mercaptoheptanoic acid; 7-Mercaptoheptanoylthreonine; (-)-threo-Iso(homo)2-citrate; (R)-(Homo)3-citrate; (-)-threo-Iso(homo)3-citrate; 5-Methyl-H4SPT; Tetrahydrosarcinapterin; Coenzyme F420-3; Coenzyme F420-1; Coenzyme F420-0; 7,8-Didemethyl-8-hydroxy-5-deazariboflavin; (2S)-Lactyl-2-diphospho-5'-guanosine; (2S)-2-Phospholactate; cis-(Homo)2-aconitate; cis-(Homo)3-aconitate; gamma-Glutamyltyramine; (5-Formylfuran-3-yl)methyl phosphate; [5-(Aminomethyl)furan-3-yl]methyl phosphate; [5-(Aminomethyl)furan-3-yl]methyl diphosphate; (4-{4-[2-(gamma-L-Glutamylamino)ethyl]phenoxymethyl}furan-2-yl)methanamine; 5-Amino-5-(4-hydroxybenzyl)-6-(D-ribitylimino)-5,6-dihydrouracil; Dehydro coenzyme F420-0; Enolpyruvoyl-2-diphospho-5'-guanosine

[Modules complete in this genome]
- Serine biosynthesis, glycerate-3P => serine (M00020)

[Related pathways]
- Glycolysis / Gluconeogenesis; Pentose phosphate pathway; Glycine, serine and threonine metabolism; Lysine biosynthesis; Glyoxylate and dicarboxylate metabolism; Other carbon fixation pathways; Riboflavin metabolism; Folate biosynthesis; Nitrogen metabolism; Sulfur metabolism
